Pathway: Pyrimidine metabolism - Pecten maximus (king scallop)
KEGG pathway pmax00240
Organism: Pecten maximus (king scallop) (Eukaryotes > Animals > other Protostomes > Mollusks)
Derived from the reference map by orthology, which does not show that the pathway is active here.
Class: Metabolism > Nucleotide metabolism

Pyrimidine degradation, uracil => beta-alanine, thymine => 3-aminoisobutanoate (module M00046, complete in this genome)
(1) Uracil <=> 5,6-Dihydrouracil. 5,6-Dihydrouracil + NADP+ <=> Uracil + NADPH + H+ (R00978, EC 1.3.1.2). Catalysed by dihydropyrimidine dehydrogenase (NADP+): 117325208.
(2) 5,6-Dihydrouracil <=> 3-Ureidopropionate. 5,6-Dihydrouracil + H2O <=> 3-Ureidopropionate (R02269, EC 3.5.2.2). Catalysed by dihydropyrimidinase: 117336006.
(3) 3-Ureidopropionate => beta-Alanine. 3-Ureidopropionate + H2O <=> beta-Alanine + CO2 + Ammonia (R00905, EC 3.5.1.6). Catalysed by beta-ureidopropionase: 117332420.
(4) New starting compound: Thymine <=> (R)-5,6-Dihydrothymine. (R)-5,6-Dihydrothymine + NADP+ <=> Thymine + NADPH + H+ (R01415, EC 1.3.1.2). Catalysed by dihydropyrimidine dehydrogenase (NADP+): 117325208.
(5) (R)-5,6-Dihydrothymine <=> (R)-3-Ureidoisobutyrate. (R)-5,6-Dihydrothymine + H2O <=> (R)-3-Ureidoisobutyrate (R03055, EC 3.5.2.2). Catalysed by dihydropyrimidinase: 117336006.
(6) (R)-3-Ureidoisobutyrate => (R)-3-Amino-2-methylpropanoate. (R)-3-Ureidoisobutyrate + H2O <=> (R)-3-Amino-2-methylpropanoate + CO2 + Ammonia (R04666, EC 3.5.1.6). Catalysed by beta-ureidopropionase: 117332420.

Pyrimidine deoxyribonucleotide biosynthesis, UDP => dTTP (module M00938, complete in this genome)
(1) UDP => dUDP. dUDP + Thioredoxin disulfide + H2O <=> Thioredoxin + UDP (R02018, EC 1.17.4.1). Catalysed by ribonucleoside-diphosphate reductase subunit M1: 117329071; ribonucleoside-diphosphate reductase subunit M2: 117325265, 117336835.
(2) dUDP <=> dUTP. ATP + dUDP <=> ADP + dUTP (R02331, EC 2.7.4.6). Catalysed by nucleoside-diphosphate kinase: 117324114, 117342040; adenylate/nucleoside-diphosphate kinase: 117327230.
(3) dUTP => dUMP. dUTP + H2O <=> dUMP + Diphosphate (R02100, EC 3.6.1.23). Catalysed by dUTP diphosphatase: 117315417, 117315419.
(4) dUMP => dTMP. dUMP + 5,10-Methylenetetrahydrofolate <=> Dihydrofolate + dTMP (R02101, EC 2.1.1.45). Catalysed by thymidylate synthase: 117335693.
(5) dTMP => dTDP. ATP + dTMP <=> ADP + dTDP (R02094, EC 2.7.4.9). Catalysed by dTMP kinase: 117342318.
(6) dTDP <=> dTTP. ATP + dTDP <=> ADP + dTTP (R02093, EC 2.7.4.6). Catalysed by nucleoside-diphosphate kinase: 117324114, 117342040; adenylate/nucleoside-diphosphate kinase: 117327230.

Pyrimidine ribonucleotide biosynthesis, UMP => UDP/UTP,CDP/CTP (module M00052, complete in this genome)
(1) UMP <=> UDP. ATP + UMP <=> ADP + UDP (R00158, EC 2.7.4.14). Catalysed by UMP-CMP kinase: 117325241; UMP-CMP kinase 2, mitochondrial: 117344077.
(2) UDP <=> UTP. ATP + UDP <=> ADP + UTP (R00156, EC 2.7.4.6). Catalysed by nucleoside-diphosphate kinase: 117324114, 117342040; adenylate/nucleoside-diphosphate kinase: 117327230.
(3) UTP => CTP. ATP + UTP + Ammonia <=> ADP + Orthophosphate + CTP (R00571, EC 6.3.4.2). Catalysed by CTP synthase: 117327232. Alternatively: ATP + UTP + L-Glutamine + H2O <=> ADP + Orthophosphate + CTP + L-Glutamate (R00573, EC 6.3.4.2). Catalysed by CTP synthase: 117327232.
(4) CTP <=> CDP. ATP + CDP <=> ADP + CTP (R00570, EC 2.7.4.6). Catalysed by nucleoside-diphosphate kinase: 117324114, 117342040; adenylate/nucleoside-diphosphate kinase: 117327230.

Deoxyribonucleotide biosynthesis, ADP/GDP/CDP/UDP => dATP/dGTP/dCTP/dUTP (module M00053, complete in this genome)
(1) ADP => dADP. dADP + Thioredoxin disulfide + H2O <=> Thioredoxin + ADP (R02017, EC 1.17.4.1). Catalysed by ribonucleoside-diphosphate reductase subunit M1: 117329071; ribonucleoside-diphosphate reductase subunit M2: 117325265, 117336835.
(2) dADP => dATP. ATP + dADP <=> ADP + dATP (R01137, EC 2.7.4.6). Catalysed by nucleoside-diphosphate kinase: 117324114, 117342040; adenylate/nucleoside-diphosphate kinase: 117327230.
(3) New starting compound: GDP => dGDP. dGDP + Thioredoxin disulfide + H2O <=> GDP + Thioredoxin (R02019, EC 1.17.4.1). Catalysed by ribonucleoside-diphosphate reductase subunit M1: 117329071; ribonucleoside-diphosphate reductase subunit M2: 117325265, 117336835.
(4) dGDP => dGTP. ATP + dGDP <=> ADP + dGTP (R01857, EC 2.7.4.6). Catalysed by nucleoside-diphosphate kinase: 117324114, 117342040; adenylate/nucleoside-diphosphate kinase: 117327230.
(5) New starting compound: CDP => dCDP. dCDP + Thioredoxin disulfide + H2O <=> Thioredoxin + CDP (R02024, EC 1.17.4.1). Catalysed by ribonucleoside-diphosphate reductase subunit M1: 117329071; ribonucleoside-diphosphate reductase subunit M2: 117325265, 117336835.
(6) dCDP <=> dCTP. ATP + dCDP <=> ADP + dCTP (R02326, EC 2.7.4.6). Catalysed by nucleoside-diphosphate kinase: 117324114, 117342040; adenylate/nucleoside-diphosphate kinase: 117327230.
(7) New starting compound: UDP => dUDP. Reaction R02018 (117329071, 117325265, 117336835), as in step 1 of module M00938.
(8) dUDP <=> dUTP. Reaction R02331 (117324114, 117342040, 117327230), as in step 2 of module M00938.

De novo pyrimidine biosynthesis, glutamine (+ PRPP) => UMP (module M00051, partly present)
(1) L-Glutamine => Carbamoyl phosphate. 2 ATP + L-Glutamine + HCO3- + H2O <=> 2 ADP + Orthophosphate + L-Glutamate + Carbamoyl phosphate (R00575, EC 6.3.5.5). Catalysed by carbamoyl-phosphate synthase / aspartate carbamoyltransferase / dihydroorotase: 117344715.
(2) Carbamoyl phosphate => N-Carbamoyl-L-aspartate. Carbamoyl phosphate + L-Aspartate <=> Orthophosphate + N-Carbamoyl-L-aspartate (R01397, EC 2.1.3.2). Catalysed by carbamoyl-phosphate synthase / aspartate carbamoyltransferase / dihydroorotase: 117344715.
(3) N-Carbamoyl-L-aspartate <=> (S)-Dihydroorotate. (S)-Dihydroorotate + H2O <=> N-Carbamoyl-L-aspartate (R01993, EC 3.5.2.3). Catalysed by carbamoyl-phosphate synthase / aspartate carbamoyltransferase / dihydroorotase: 117344715.
(4) (S)-Dihydroorotate <=> Orotate. (S)-Dihydroorotate + Quinone <=> Orotate + Hydroquinone (R01868, EC 1.3.5.2). Catalysed by dihydroorotate dehydrogenase: 117321871.
(5) Orotate + 5-Phospho-alpha-D-ribose 1-diphosphate <=> Orotidine 5'-phosphate. Orotidine 5'-phosphate + Diphosphate <=> Orotate + 5-Phospho-alpha-D-ribose 1-diphosphate (R01870, EC 2.4.2.10). Catalysed by uridine monophosphate synthetase: 117335945.
(6) Orotidine 5'-phosphate => UMP. Orotidine 5'-phosphate <=> UMP + CO2 (R00965, EC 4.1.1.23). Catalysed by uridine monophosphate synthetase: 117335945.

Further reactions
UMP => Uridine. UMP + H2O <=> Uridine + Orthophosphate (R00963, EC 3.1.3.5). Catalysed by 5'-nucleotidase: 117316900, 117326765, 117328124.
Uridine => UMP. ATP + Uridine <=> ADP + UMP (R00964, EC 2.7.1.48). Catalysed by uridine kinase: 117325110.
Uridine => UMP. UTP + Uridine <=> UDP + UMP (R00967). Catalysed by uridine kinase: 117325110.
Uridine => UMP. GTP + Uridine <=> GDP + UMP (R00968, EC 2.7.1.48). Catalysed by uridine kinase: 117325110.
Uridine => UMP. ITP + Uridine <=> IDP + UMP (R00970). Catalysed by uridine kinase: 117325110.
Uridine => UMP. dGTP + Uridine <=> dGDP + UMP (R01880). Catalysed by uridine kinase: 117325110.
Uridine => UMP. dTTP + Uridine <=> dTDP + UMP (R02097). Catalysed by uridine kinase: 117325110.
Uridine => UMP. dCTP + Uridine <=> dCDP + UMP (R02327). Catalysed by uridine kinase: 117325110.
Uridine => UMP. dUTP + Uridine <=> dUDP + UMP (R02332). Catalysed by uridine kinase: 117325110.
UDP => UMP. UDP + H2O <=> UMP + Orthophosphate (R00155, EC 3.6.1.5, 3.6.1.6). Catalysed by apyrase: 117338745; soluble calcium-activated nucleotidase 1: 117329991.
dUMP => dUDP. ATP + dUMP <=> ADP + dUDP (R02098, EC 2.7.4.9). Catalysed by dTMP kinase: 117342318.
dUMP => Deoxyuridine. dUMP + H2O <=> Deoxyuridine + Orthophosphate (R02102, EC 3.1.3.5, 3.1.3.89). Catalysed by 5'-deoxynucleotidase: 117316112; 5'-nucleotidase: 117316900, 117326765, 117328124.
Deoxyuridine => dUMP. ATP + Deoxyuridine <=> ADP + dUMP (R02099, EC 2.7.1.21). Catalysed by thymidine kinase: 117314812.
dTMP => Thymidine. dTMP + H2O <=> Thymidine + Orthophosphate (R01569, EC 3.1.3.5, 3.1.3.89). Catalysed by 5'-deoxynucleotidase: 117316112; 5'-nucleotidase: 117316900, 117326765, 117328124.
Thymidine => dTMP. ATP + Thymidine <=> ADP + dTMP (R01567, EC 2.7.1.21). Catalysed by thymidine kinase: 117314812.
dTDP => dTMP. dTDP + H2O <=> dTMP + Orthophosphate (R02092, EC 3.6.1.5). Catalysed by apyrase: 117338745.
dTTP => dTDP. dTTP + H2O <=> dTDP + Orthophosphate (R02095, EC 3.6.1.5). Catalysed by apyrase: 117338745.
UTP => UDP. UTP + H2O <=> UDP + Orthophosphate (R00159, EC 3.6.1.5). Catalysed by apyrase: 117338745.
Cytidine => CMP. ATP + Cytidine <=> ADP + CMP (R00513, EC 2.7.1.48). Catalysed by uridine kinase: 117325110.
CMP => Cytidine. CMP + H2O <=> Cytidine + Orthophosphate (R00511, EC 3.1.3.5, 3.1.3.91). Catalysed by 5'-nucleotidase: 117316900, 117326765, 117328124; 7-methylguanosine nucleotidase: 117317580.
Cytidine => CMP. UTP + Cytidine <=> UDP + CMP (R00516). Catalysed by uridine kinase: 117325110.
CMP <=> CDP. ATP + CMP <=> ADP + CDP (R00512, EC 2.7.4.14). Catalysed by UMP-CMP kinase: 117325241; UMP-CMP kinase 2, mitochondrial: 117344077.
CDP => CMP. CDP + H2O <=> CMP + Orthophosphate (R00514, EC 3.6.1.5). Catalysed by apyrase: 117338745.
dCTP => dCMP. dCTP + H2O <=> dCMP + Diphosphate (R01668, EC 3.6.1.12). Catalysed by dCTP diphosphatase: 117329756.
dCMP => dUMP. dCMP + H2O <=> dUMP + Ammonia (R01663, EC 3.5.4.12). Catalysed by dCMP deaminase: 117319865.
dCMP => Deoxycytidine. dCMP + H2O <=> Deoxycytidine + Orthophosphate (R01664, EC 3.1.3.5, 3.1.3.89). Catalysed by 5'-deoxynucleotidase: 117316112; 5'-nucleotidase: 117316900, 117326765, 117328124.
dCMP <=> dCDP. ATP + dCMP <=> ADP + dCDP (R01665, EC 2.7.4.14). Catalysed by UMP-CMP kinase: 117325241; UMP-CMP kinase 2, mitochondrial: 117344077.
2'-Deoxy-5-hydroxymethylcytidine-5'-diphosphate => 2'-Deoxy-5-hydroxymethylcytidine-5'-triphosphate. 2'-Deoxy-5-hydroxymethylcytidine-5'-diphosphate + ATP <=> 2'-Deoxy-5-hydroxymethylcytidine-5'-triphosphate + ADP (R00139, EC 2.7.4.6). Catalysed by nucleoside-diphosphate kinase: 117324114, 117342040.
Deoxycytidine => Deoxyuridine. Deoxycytidine + H2O <=> Deoxyuridine + Ammonia (R02485, EC 3.5.4.5). Catalysed by cytidine deaminase: 117314826.
Cytidine => CMP. GTP + Cytidine <=> GDP + CMP (R00517, EC 2.7.1.48). Catalysed by uridine kinase: 117325110.
Cytidine => CMP. dATP + Cytidine <=> dADP + CMP (R01548). Catalysed by uridine kinase: 117325110.
Cytidine => Uridine. Cytidine + H2O <=> Uridine + Ammonia (R01878, EC 3.5.4.5). Catalysed by cytidine deaminase: 117314826.
Cytidine => CMP. dGTP + Cytidine <=> dGDP + CMP (R02091). Catalysed by uridine kinase: 117325110.
Cytidine => CMP. dCTP + Cytidine <=> dCDP + CMP (R02371). Catalysed by uridine kinase: 117325110.
Cytidine => CMP. dUTP + Cytidine <=> dUDP + CMP (R02372). Catalysed by uridine kinase: 117325110.
CTP => CDP. CTP + H2O <=> CDP + Orthophosphate (R00569, EC 3.6.1.5). Catalysed by apyrase: 117338745.
P1,P4-Bis(5'-uridyl) tetraphosphate => UTP. P1,P4-Bis(5'-uridyl) tetraphosphate + H2O <=> UTP + UMP (R00969, EC 3.6.1.17). Catalysed by bis(5'-nucleosidyl)-tetraphosphatase: 117334180.

Modules complete in this genome
Pyrimidine degradation, uracil => beta-alanine, thymine => 3-aminoisobutanoate (M00046)
Pyrimidine ribonucleotide biosynthesis, UMP => UDP/UTP,CDP/CTP (M00052)
Deoxyribonucleotide biosynthesis, ADP/GDP/CDP/UDP => dATP/dGTP/dCTP/dUTP (M00053)
Pyrimidine deoxyribonucleotide biosynthesis, UDP => dTTP (M00938)
